Gut microbiome atlas model msp_0492: Amino sugar and nucleotide sugar metabolism
Organism: unclassified Clostridiales 6 (metagenomic species pangenome msp_0492)
15 reactions.
The model file names no subsystems; reactions are grouped by the subsystem or pathway that their identifiers have in BiGG, VMH, KEGG or MetaCyc, so a group may be only a fragment of its pathway.

- H2O + Chitobiose -> 2 N-Acetyl-D-glucosamine in the cytosol. Hexosaminidase (EC 3.2.1.52), no gene assigned.
- N-Acetyl-D-glucosamine <-> N-Acetyl-D-mannosamine in the cytosol. N-Acyl-D-glucosamine 2-epimerase (EC 5.1.3.8), no gene assigned.
- Neu5Ac <-> Pyruvate + N-Acetyl-D-mannosamine in the cytosol. N-Acetylneuraminate pyruvate-lyase (EC 4.1.3.3), no gene assigned.
- ATP + N-Acetyl-D-mannosamine -> ADP + N-Acetylmannosamine 6-phosphate in the cytosol. ATP:N-acyl-D-mannosamine 6-phosphotransferase (EC 2.7.1.60), no gene assigned.
- H2O + N-Acetyl-D-glucosamine 6-phosphate -> Acetate + D-Glucosamine phosphate in the cytosol. N-Acetyl-D-glucosamine-6-phosphate amidohydrolase (EC 3.5.1.25), no gene assigned.
- H2O + D-Glucosamine phosphate <-> NH3 + D-fructose-6-phosphate in the cytosol. D-Glucosamine-6-phosphate ketol-isomerase(deaminating) (EC 3.5.99.6), no gene assigned.
- D-Glucosamine1-phosphate <-> D-Glucosamine phosphate in the cytosol. D-Glucosamine 1-phosphate 1,6-phosphomutase (EC 5.4.2.10, 5.4.2.2), no gene assigned.
- 2-Oxoglutarate + UDP-2-acetamido-4-amino-2,4,6-trideoxyglucose -> L-Glutamate + UDP-2-acetamido-4-dehydro-2,6-dideoxyglucose in the cytosol. UDP-2-acetamido-4-amino-2,4,6-trideoxyglucose:2-oxoglutarate (EC 2.6.1.34), no gene assigned.
- Acetyl-CoA + D-Glucosamine1-phosphate -> CoA + H+ + N-Acetyl-D-glucosamine1-phosphate in the cytosol. Acetyl-CoA:D-glucosamine-1-phosphate N-acetyltransferase (EC 2.3.1.157, 2.3.1.4), no gene assigned.
- UTP + N-Acetyl-D-glucosamine1-phosphate <-> PPi + UDP-N-acetylglucosamine in the cytosol. UTP:N-acetyl-alpha-D-glucosamine-1-phosphate uridylyltransferase (EC 2.7.7.23), no gene assigned.
- UDP-N-acetylglucosamine <-> UDP-N-acetyl-D-mannosamine in the cytosol. UDP-N-acetyl-D-glucosamine 2-epimerase (EC 5.1.3.14), no gene assigned.
- H2O + UDP-N-acetyl-D-mannosamine -> UDP + N-Acetyl-D-mannosamine in the cytosol. rxn01953 (EC 3.1.4.-, 5.1.3.14), no gene assigned.
- UDP-N-acetylglucosamine + Phosphoenolpyruvate <-> Phosphate + H+ + UDP-N-acetylglucosamine enolpyruvate in the cytosol. Phosphoenolpyruvate:UDP-N-acetyl-D-glucosamine (EC 2.5.1.7), no gene assigned.
- NADH + H+ + UDP-N-acetylglucosamine enolpyruvate -> NAD + UDP-MurNAc in the cytosol. UDP-N-acetylmuramate:NADP+ oxidoreductase (EC 1.1.1.158), no gene assigned.
- NADPH + H+ + UDP-N-acetylglucosamine enolpyruvate -> NADP + UDP-MurNAc in the cytosol. UDP-N-acetylmuramate:NADP+ oxidoreductase (EC 1.1.1.158), no gene assigned.